MapMan bin: Protein modification > lipidation > glycophosphatidylinositol (GPI) anchor addition > GPI pre-assembly > phosphoethanolamine transferase-II (PIG-F)
Species: Trochodendron aralioides
Database: MapMan bin assignment (PLAZA 5.0)
Identifier: 18.3.4.1.7
Parent bin: Protein modification > lipidation > glycophosphatidylinositol (GPI) anchor addition > GPI pre-assembly

Genes assigned to this bin (1):
- TAR625G0238
